# Toluene degradation - Polymorphum gilvum
KEGG pathway pgv00623
Organism: Polymorphum gilvum (Prokaryotes > Bacteria > Alphaproteobacteria > Polymorphum)
The steps and any description are KEGG's general ones. This genome's genes are matched to them by orthology.
Class: Metabolism > Xenobiotics biodegradation and metabolism

Reactions:
  3-Cresol => 2,3-Dihydroxytoluene. 3-Cresol + Oxygen + NADPH + H+ <=> 2,3-Dihydroxytoluene + NADP+ + H2O (R03566, EC 1.14.13.7). Catalysed by phenol 2-monooxygenase (NADPH): SL003B_1806.
  4-Methylcatechol => 3-Methyl-cis,cis-hexadienedioate. 4-Methylcatechol + Oxygen <=> 3-Methyl-cis,cis-hexadienedioate (R05299, EC 1.13.11.1). Catalysed by catechol 1,2-dioxygenase: SL003B_3188.
  3-Chloro-2-methyldienelactone => 3-Chloro-2-methylmaleylacetate. 3-Chloro-2-methyldienelactone + H2O <=> 3-Chloro-2-methylmaleylacetate (R09220, EC 3.1.1.45). Catalysed by carboxymethylenebutenolidase: SL003B_3313.
  2-Chloro-5-methyl-cis-dienelactone => 2-Chloro-5-methylmaleylacetate. 2-Chloro-5-methyl-cis-dienelactone + H2O <=> 2-Chloro-5-methylmaleylacetate (R09222, EC 3.1.1.45). Catalysed by carboxymethylenebutenolidase: SL003B_3313.
  2-Chloro-5-methylmaleylacetate => 5-Methylmaleylacetate. 2-Chloro-5-methylmaleylacetate + NADH + H+ <=> 5-Methylmaleylacetate + NAD+ + Hydrochloric acid (R09223, EC 1.3.1.32). Catalysed by maleylacetate reductase: tftE (SL003B_1104).
  5-Methylmaleylacetate => 2-Methyl-3-oxoadipate. 5-Methylmaleylacetate + NADH + H+ <=> 2-Methyl-3-oxoadipate + NAD+ (R09224, EC 1.3.1.32). Catalysed by maleylacetate reductase: tftE.
  4-Hydroxyisophthalate => 3,4-Dihydroxybenzoate. 4-Hydroxyisophthalate + Oxygen + NADH + H+ <=> 3,4-Dihydroxybenzoate + H2O + NAD+ + CO2 (R11197, EC 1.14.13.-). Catalysed by 4-hydroxyisophthalate hydroxylase: SL003B_1056.
  4-Hydroxyisophthalate => 3,4-Dihydroxybenzoate. 4-Hydroxyisophthalate + Oxygen + NADPH + H+ <=> 3,4-Dihydroxybenzoate + H2O + NADP+ + CO2 (R11198, EC 1.14.13.-). Catalysed by 4-hydroxyisophthalate hydroxylase: SL003B_1056.

Other genes on the map:
  SL003B_3122: Vanillin: NAD oxidoreductase (Putative)
